# Multi-process regulation > circadian clock system > core oscillator protein (LHY/CCA1)

Organism: Magnolia biondii
Source: MapMan bin assignment (PLAZA 5.0)

Genes assigned to this bin (2):
- MBI04_g18999_MAGBIO
- MBI12_g27877_MAGBIO

Identifier: 27.1.1
Parent bin: Multi-process regulation > circadian clock system
